LPS lipid A biosynthesis in Thalassobius vesicularis

Class: Bacterial outer membrane biogenesis. Proteins placed by automatic annotation (unreviewed entries).

Member: glucosamine-1-phosphate N-acetyltransferase (EC 2.3.1.157); UDP-N-acetylglucosamine diphosphorylase (EC 2.7.7.23). Genes: glmU (E7681_11775, A0A4S3M7N6)
  alpha-D-glucosamine 1-phosphate + acetyl-CoA = N-acetyl-alpha-D-glucosamine 1-phosphate + CoA + H(+) [RHEA:13725]
  N-acetyl-alpha-D-glucosamine 1-phosphate + UTP + H(+) = UDP-N-acetyl-alpha-D-glucosamine + diphosphate [RHEA:13509]
Member: UDP-3-O-(3-hydroxymyristoyl)glucosamine N-acyltransferase (EC 2.3.1.191). Genes: lpxD (E7681_07985, A0A4S3M9Y3)
  a UDP-3-O-[(3R)-3-hydroxyacyl]-alpha-D-glucosamine + a (3R)-hydroxyacyl-[ACP] = a UDP-2-N,3-O-bis[(3R)-3-hydroxyacyl]-alpha-D-glucosamine + holo-[ACP] + H(+) [RHEA:53836]
